Organism: Erigeron canadensis
Source: MapMan bin assignment (PLAZA 5.0)

NADH dehydrogenase-like (NDH) complex (35):
ECA238G0215, ECA238G1078, ECA238G2185, ECA246G2094, ECA240G0358, ECA233G1360, ECA232G0121, ECA246G0599, ECA232G2859, ECA248G3228, ECA233G0165, ECA246G3532, ECA238G2744, ECA247G3631, ECA233G1992, ECA232G3797, ECA246G2038, ECA246G2647, ECA236G0685, ECA232G5021, ECA247G0566, ECA233G4677, ECA236G5009, ECA238G4035, ECA233G5235,
ECA233G0264, ECA240G2388, ECA246G0449, ECA246G0430, ECA240G1505, ECA238G3848, ECA233G2077, ECA233G3001, ECA074G0013, ECA234G3680

Non-heme diiron quinol oxidase (1):
ECA100G0006

MapMan bin: Photosynthesis > photophosphorylation > chlororespiration
Identifier: 1.1.8
Parent bin: Photosynthesis > photophosphorylation
Child terms with annotated genes: Photosynthesis > photophosphorylation > chlororespiration > NADH dehydrogenase-like (NDH) complex (35); Photosynthesis > photophosphorylation > chlororespiration > non-heme diiron quinol oxidase (PTOX) (1)
